D-Glutamine and D-glutamate metabolism in unclassified Eggerthella (metagenomic species pangenome msp_0940)
Subsystem of Gut microbiome atlas model msp_0940, a genome-scale metabolic model of unclassified Eggerthella (metagenomic species pangenome msp_0940). It holds 3 reactions.
The model file names no subsystems; reactions are grouped by the subsystem or pathway that their identifiers have in BiGG, VMH, KEGG or MetaCyc, so a group may be only a fragment of its pathway.

1. L-Glutamate racemase, EC 5.1.1.3
   L-Glutamate <=> D-Glutamate  (cytosol)

2. UDP-N-acetylmuramoyl-L-alanine:D-glutamate ligase(ADP-forming), EC 6.3.2.9
   ATP + D-Glutamate + UDP-N-acetylmuramoyl-L-alanine => ADP + Phosphate + H+ + UDP-N-acetylmuramoyl-L-alanyl-D-glutamate  (cytosol)

3. UDP-N-acetylmuramate:L-alanine ligase (ADP-forming), EC 6.3.2.8
   ATP + L-Alanine + UDP-MurNAc => ADP + Phosphate + H+ + UDP-N-acetylmuramoyl-L-alanine  (cytosol)